Organism: Gossypium hirsutum
Source: MapMan bin assignment (PLAZA 5.0)

Genes assigned to this bin (2):
- Gohir.D12G207400
- Gohir.A12G205000

MapMan bin: DNA damage response > DNA damage sensing and signalling > DNA damage checkpoint activation > ATR-ATRIP DNA damage sensor complex > kinase co-activator component ATRIP
Identifier: 14.1.3.1.2
Parent bin: DNA damage response > DNA damage sensing and signalling > DNA damage checkpoint activation > ATR-ATRIP DNA damage sensor complex
